Solute transport > primary active transport > V-type ATPase complex > peripheral V1 subcomplex > subunit A
Zostera marina, MapMan bin assignment (PLAZA 5.0)

Identifier: 24.1.1.2.1
Parent bin: Solute transport > primary active transport > V-type ATPase complex > peripheral V1 subcomplex

Genes assigned to this bin (3):
- Zosma03g07110
- Zosma05g28300
- Zosma06g15790
